RNA processing > messenger ribonucleoparticle (mRNP) export > TREX/THO mRNP trafficking complex > THO subcomplex > component THOC7
Lonicera japonica, MapMan bin assignment (PLAZA 5.0)

Identifier: 16.10.1.1.6
Parent bin: RNA processing > messenger ribonucleoparticle (mRNP) export > TREX/THO mRNP trafficking complex > THO subcomplex

Genes assigned to this bin (1):
- Lj2P827T12
